Coenzyme F420 biosynthesis in Streptomyces scabiei 87.22

Class: Cofactor biosynthesis. Proteins placed by automatic annotation (unreviewed entries).

Member: 2-phospho-L-lactate transferase (EC 2.7.8.28). Genes: cofD (SCAB_55061, C9YZH9)
  enolpyruvoyl-2-diphospho-5'-guanosine + 7,8-didemethyl-8-hydroxy-5-deazariboflavin = dehydro coenzyme F420-0 + GMP + H(+) [RHEA:27510]
Member: coenzyme F420-0:L-glutamate ligase (EC 6.3.2.31); coenzyme F420-1:gamma-L-glutamate ligase (EC 6.3.2.34); dehydro coenzyme F420 reductase (EC 1.3.8.17). Genes: cofE (SCAB_55051, C9YZH8)
  oxidized coenzyme F420-0 + GTP + L-glutamate = oxidized coenzyme F420-1 + GDP + phosphate + H(+) [RHEA:30555]
  oxidized coenzyme F420-1 + GTP + L-glutamate = oxidized coenzyme F420-2 + GDP + phosphate + H(+) [RHEA:30523]
  oxidized coenzyme F420-0 + FMN + H(+) = dehydro coenzyme F420-0 + FMNH2 [RHEA:60360]
